Aeromonas_bestiarum_S27_bc27_testmultiplegenomes (TheMEMOLab/SalmonMicrobialGenomeAtlas_SMGA): Phenylalanine, tyrosine and tryptophan biosynthesis
Organism: Aeromonas bestiarum
19 reactions and 19 genes.
The model file names no subsystems; reactions are grouped by the subsystem or pathway that their identifiers have in BiGG, VMH, KEGG or MetaCyc, so a group may be only a fragment of its pathway.

1. L arogenate NAD plus oxidoreductase, EC 1.3.1.43, 1.3.1.79
   NAD+ + L-Arogenate → CO2 + NADH + L-Tyrosine  (cytosol)
   Genes: Aeromonas_bestiarum_S27_bc27__testmultiplegenomes.RAST.CDS.20

2. Phosphoenolpyruvate D erythrose 4 phosphate C 1 carboxyvinyltransferase phosphate hydrolysing 2 carboxy 2 oxoethyl forming, EC 2.5.1.54, 4.1.2.15
   H2O + Phosphoenolpyruvate + D-Erythrose 4-phosphate → Phosphate + 2-Dehydro-3-deoxy-D-arabino-heptonate 7-phosphate  (cytosol)
   Genes: Aeromonas_bestiarum_S27_bc27__testmultiplegenomes.RAST.CDS.1314 or Aeromonas_bestiarum_S27_bc27__testmultiplegenomes.RAST.CDS.1033 or Aeromonas_bestiarum_S27_bc27__testmultiplegenomes.RAST.CDS.4519 or Aeromonas_bestiarum_S27_bc27__testmultiplegenomes.RAST.CDS.19

3. 2 Dehydro 3 deoxy D arabino heptonate 7 phosphate phosphate lyase cyclyzing, EC 4.2.3.4
   2-Dehydro-3-deoxy-D-arabino-heptonate 7-phosphate → Phosphate + 3-Dehydroquinate  (cytosol)
   Genes: Aeromonas_bestiarum_S27_bc27__testmultiplegenomes.RAST.CDS.4264

4. 3 Dehydroquinate hydro lyase, EC 4.2.1.10
   3-Dehydroquinate → H2O + 3-Dehydroshikimate  (cytosol)
   Genes: Aeromonas_bestiarum_S27_bc27__testmultiplegenomes.RAST.CDS.2126

5. Shikimate NADP plus 3 oxidoreductase, EC 1.1.1.25, 1.1.1.282
   NADP+ + Shikimate ⇌ H+ + NADPH + 3-Dehydroshikimate  (cytosol)
   Genes: Aeromonas_bestiarum_S27_bc27__testmultiplegenomes.RAST.CDS.2916 or Aeromonas_bestiarum_S27_bc27__testmultiplegenomes.RAST.CDS.2915

6. ATP shikimate 3 phosphotransferase, EC 2.7.1.71
   ATP + Shikimate → H+ + ADP + Shikimate 5-phosphate  (cytosol)
   Genes: Aeromonas_bestiarum_S27_bc27__testmultiplegenomes.RAST.CDS.4263

7. Phosphoenolpyruvate 3 phosphoshikimate 5 O 1 carboxyvinyl transferase, EC 2.5.1.19
   Phosphoenolpyruvate + Shikimate 5-phosphate ⇌ Phosphate + 5-O-(1-Carboxyvinyl)-3-phosphoshikimate  (cytosol)
   Genes: Aeromonas_bestiarum_S27_bc27__testmultiplegenomes.RAST.CDS.20 or Aeromonas_bestiarum_S27_bc27__testmultiplegenomes.RAST.CDS.1034

8. 5 O 1 Carboxyvinyl 3 phosphoshikimate phosphate lyase chorismate forming, EC 4.2.3.5
   5-O-(1-Carboxyvinyl)-3-phosphoshikimate → Phosphate + Chorismate  (cytosol)
   Genes: Aeromonas_bestiarum_S27_bc27__testmultiplegenomes.RAST.CDS.838

9. chorismate pyruvate lyase amino accepting anthranilate forming, EC 4.1.3.27
   Ammonium + Chorismate → H2O + H+ + Pyruvate + Anthranilate  (cytosol)
   Genes: Aeromonas_bestiarum_S27_bc27__testmultiplegenomes.RAST.CDS.1517 and Aeromonas_bestiarum_S27_bc27__testmultiplegenomes.RAST.CDS.1516

10. N 5 Phospho D ribosylanthranilate pyrophosphate phosphoribosyl transferase, EC 2.4.2.18
   5-Phospho-alpha-D-ribose 1-diphosphate + Anthranilate → H+ + Diphosphate + N-(5-Phospho-D-ribosyl)anthranilate  (cytosol)
   Genes: Aeromonas_bestiarum_S27_bc27__testmultiplegenomes.RAST.CDS.1518

11. N 5 Phospho beta D ribosylanthranilate ketol isomerase, EC 5.3.1.24
   N-(5-Phospho-D-ribosyl)anthranilate ⇌ 1-(2-Carboxyphenylamino)-1-deoxy-D-ribulose 5-phosphate  (cytosol)
   Genes: Aeromonas_bestiarum_S27_bc27__testmultiplegenomes.RAST.CDS.1519

12. 1 2 Carboxyphenylamino 1 deoxy D ribulose 5 phosphate carboxy lyasecyclizing, EC 4.1.1.48
   H+ + 1-(2-Carboxyphenylamino)-1-deoxy-D-ribulose 5-phosphate → H2O + CO2 + C'-(3-Indolyl)-glycerol 3-phosphate  (cytosol)
   Genes: Aeromonas_bestiarum_S27_bc27__testmultiplegenomes.RAST.CDS.1519

13. 1S 2R 1 C indol 3 ylglycerol 3 phosphate D glyceraldehyde 3 phosphate lyase, EC 4.1.2.8, 4.2.1.20
   C'-(3-Indolyl)-glycerol 3-phosphate ⇌ Indole + Glyceraldehyde 3-phosphate  (cytosol)
   Genes: Aeromonas_bestiarum_S27_bc27__testmultiplegenomes.RAST.CDS.1520 and Aeromonas_bestiarum_S27_bc27__testmultiplegenomes.RAST.CDS.1521

14. L serine hydro lyase adding indole L tryptophan forming, EC 4.2.1.122, 4.2.1.20
   L-Serine + Indole → H2O + L-Tryptophan  (cytosol)
   Genes: Aeromonas_bestiarum_S27_bc27__testmultiplegenomes.RAST.CDS.1521 and Aeromonas_bestiarum_S27_bc27__testmultiplegenomes.RAST.CDS.1520

15. Chorismate pyruvate lyase amino accepting, EC 4.1.3.27
   L-Glutamine + Chorismate → H+ + Pyruvate + L-Glutamate + Anthranilate  (cytosol)
   Genes: Aeromonas_bestiarum_S27_bc27__testmultiplegenomes.RAST.CDS.1516 and Aeromonas_bestiarum_S27_bc27__testmultiplegenomes.RAST.CDS.1517

16. Chorismate pyruvatemutase, EC 5.4.99.5
   Chorismate → Prephenate  (cytosol)
   Genes: (Aeromonas_bestiarum_S27_bc27__testmultiplegenomes.RAST.CDS.1984 or Aeromonas_bestiarum_S27_bc27__testmultiplegenomes.RAST.CDS.20) or Aeromonas_bestiarum_S27_bc27__testmultiplegenomes.RAST.CDS.1984

17. prephenate hydro lyase decarboxylating phenylpyruvate forming, EC 4.2.1.51, 4.2.1.91
   H+ + Prephenate → H2O + CO2 + Phenylpyruvate  (cytosol)
   Genes: (Aeromonas_bestiarum_S27_bc27__testmultiplegenomes.RAST.CDS.20 or Aeromonas_bestiarum_S27_bc27__testmultiplegenomes.RAST.CDS.1984) or Aeromonas_bestiarum_S27_bc27__testmultiplegenomes.RAST.CDS.1984

18. Prephenate NAD plus oxidoreductasedecarboxylating, EC 1.3.1.12
   NAD+ + Prephenate → CO2 + NADH + 3-(4-Hydroxyphenyl)pyruvate  (cytosol)
   Genes: Aeromonas_bestiarum_S27_bc27__testmultiplegenomes.RAST.CDS.20 or Aeromonas_bestiarum_S27_bc27__testmultiplegenomes.RAST.CDS.1034

19. Prephenate NADP plus oxidoreductasedecarboxylating, EC 1.3.1.13
   NADP+ + Prephenate → CO2 + NADPH + 3-(4-Hydroxyphenyl)pyruvate  (cytosol)
   Genes: Aeromonas_bestiarum_S27_bc27__testmultiplegenomes.RAST.CDS.20